# Thiamine metabolism - Vespa velutina (Asian hornet)
KEGG pathway vve00730
Organism: Vespa velutina (Asian hornet) (Eukaryotes > Animals > Insects > Hymenoptera)
The steps and any description are KEGG's general ones. This genome's genes are matched to them by orthology.
Class: Metabolism > Metabolism of cofactors and vitamins

## Reactions
* Thiamin monophosphate => Thiamine. Thiamin monophosphate + H2O <=> Thiamine + Orthophosphate (R02135, EC 3.1.3.1, 3.1.3.2). Catalysed by alkaline phosphatase: 124948083, Alp4 (124955085), 124957765; low molecular weight phosphotyrosine protein phosphatase: 124951211.
* Thiamine => Thiamin diphosphate. ATP + Thiamine <=> AMP + Thiamin diphosphate (R00619, EC 2.7.6.2). Catalysed by thiamine pyrophosphokinase: 124957903.
* Thiamin diphosphate => Thiamin monophosphate. Thiamin diphosphate + H2O <=> Thiamin monophosphate + Orthophosphate (R00615, EC 3.6.1.15). Catalysed by nucleoside-triphosphatase: 124951419.
* Thiamin diphosphate => Thiamin triphosphate. Thiamin diphosphate + ADP <=> Thiamin triphosphate + AMP (R11319, EC 2.7.4.3). Catalysed by adenylate kinase: Ak1 (124948764), Ak2 (124955747), 124949660, 124957676.
* [Enzyme]-cysteine + L-Cysteine => [Enzyme]-S-sulfanylcysteine. [Enzyme]-cysteine + L-Cysteine <=> [Enzyme]-S-sulfanylcysteine + L-Alanine (R07460, EC 2.8.1.7). Catalysed by cysteine desulfurase: Nfs1 (124952671).
